Clostridium_sp__KNHs209_SEED_model (LuisSoares/MMinte): Reactions with no subsystem (part 3 of 3)
Organism: Kineothrix alysoides
342 reactions and 297 genes.

223. rxn06752 (rxn06752_c0), EC 3.2.1.18
   H2O + GM2 <=> Neu5Ac + GA2  (cytosol_0)
   Genes: fig|1469948.3.peg.1584 or fig|1469948.3.peg.1079 or fig|1469948.3.peg.4070 or fig|1469948.3.peg.3638 or fig|1469948.3.peg.446 or fig|1469948.3.peg.4067 or fig|1469948.3.peg.4072 or fig|1469948.3.peg.3210 or fig|1469948.3.peg.4069 or fig|1469948.3.peg.2578 or fig|1469948.3.peg.3149

224. rxn06394 (rxn06394_c0), EC 3.2.1.18
   Neu5Ac + LacCer <=> H2O + GM3  (cytosol_0)
   Genes: fig|1469948.3.peg.1584 or fig|1469948.3.peg.1079 or fig|1469948.3.peg.4070 or fig|1469948.3.peg.3638 or fig|1469948.3.peg.446 or fig|1469948.3.peg.4067 or fig|1469948.3.peg.4072 or fig|1469948.3.peg.3210 or fig|1469948.3.peg.4069 or fig|1469948.3.peg.2578 or fig|1469948.3.peg.3149

225. rxn03467 (rxn03467_c0), EC 3.2.1.18
   H2O + GT1b <=> Neu5Ac + GD1b  (cytosol_0)
   Genes: fig|1469948.3.peg.1584 or fig|1469948.3.peg.1079 or fig|1469948.3.peg.4070 or fig|1469948.3.peg.3638 or fig|1469948.3.peg.446 or fig|1469948.3.peg.4067 or fig|1469948.3.peg.4072 or fig|1469948.3.peg.3210 or fig|1469948.3.peg.4069 or fig|1469948.3.peg.2578 or fig|1469948.3.peg.3149

226. rxn06760 (rxn06760_c0), EC 3.2.1.18
   Neu5Ac + GM1 <=> H2O + GD1a  (cytosol_0)
   Genes: fig|1469948.3.peg.1584 or fig|1469948.3.peg.1079 or fig|1469948.3.peg.4070 or fig|1469948.3.peg.3638 or fig|1469948.3.peg.446 or fig|1469948.3.peg.4067 or fig|1469948.3.peg.4072 or fig|1469948.3.peg.3210 or fig|1469948.3.peg.4069 or fig|1469948.3.peg.2578 or fig|1469948.3.peg.3149

227. rxn03185 (rxn03185_c0), EC 2.4.99.8
   CMP-N-acetylneuraminate + GD1a <=> CMP + H+ + GT1b  (cytosol_0)
   Genes: fig|1469948.3.peg.1528 or fig|1469948.3.peg.4002

228. rxn06759 (rxn06759_c0), EC 2.4.99.8
   CMP-N-acetylneuraminate + GM1 <=> CMP + H+ + GD1b  (cytosol_0)
   Genes: fig|1469948.3.peg.1528 or fig|1469948.3.peg.4002

229. ATP:nucleoside-phosphate phosphotransferase (rxn05814_c0), EC 2.7.4.4
   ATP + Nucleoside phosphate <=> ADP + NDP  (cytosol_0)
   Genes: fig|1469948.3.peg.1497 or fig|1469948.3.peg.3050

230. S Adenosyl L methionine tRNA uridine 3 3 amino 3 carboxypropyltransferase (rxn06297_c0), EC 2.5.1.25
   S-Adenosyl-L-methionine + tRNA uridine <=> 2 H+ + 5-Methylthioadenosine + tRNA 3-(3-amino-3-carboxypropyl)-uridine  (cytosol_0)
   Genes: fig|1469948.3.peg.4002

231. Methyltransferase (rxn11944_c0), EC 2.1.1.-
   S-Adenosyl-L-methionine + Tetrahydropteroyltri-L-glutamate => S-Adenosyl-homocysteine + H+ + 5-Methyltetrahydropteroyltri-L-glutamate  (cytosol_0)
   Genes: fig|1469948.3.peg.3584

232. CDP-diacylglycerol synthetase (n-C14:1) (rxn08308_c0), EC 2.7.7.41
   CTP + 1,2-ditetradec-7-enoyl-sn-glycerol 3-phosphate <=> PPi + H+ + CDP-1,2-ditetradec-7-enoylglycerol  (cytosol_0)
   Genes: fig|1469948.3.peg.1566

233. 2C methyl D erythritol 2 4 cyclodiphosphate dehydratase (rxn05293_c0)
   NADH + H+ + 2-C-methyl-D-erythritol2-4-cyclodiphosphate => H2O + NAD + 1-Hydroxy-2-methyl-2-butenyl 4-diphosphate  (cytosol_0)
   Genes: fig|1469948.3.peg.1561

234. rxn02687 (rxn02687_c0), EC 1.1.1.379, 1.2.1.-
   NAD + (R)-Mandelate <=> NADH + H+ + Benzoylformate  (cytosol_0)
   Genes: fig|1469948.3.peg.1457

235. 4-methyl-pentanoyl-ACP:malonyl-[acyl-carrier-protein] C-acyltransferase (decarboxylating) (rxn05413_c0), EC 2.3.1.0
   Malonyl-acyl-carrierprotein- + 4-methyl-pentanoyl-ACP => CO2 + ACP + 6-methyl-3-oxo-heptanoyl-ACP  (cytosol_0)
   Genes: fig|1469948.3.peg.3036 and fig|1469948.3.peg.3039

236. 6-methyl-3-oxo-heptanoyl-ACP:NADP+ oxidoreductase (rxn05414_c0), EC 1.1.1.0
   NADPH + H+ + 6-methyl-3-oxo-heptanoyl-ACP <=> NADP + 6-methyl-3-hydroxy-heptanoyl-ACP  (cytosol_0)
   Genes: fig|1469948.3.peg.3040 or fig|1469948.3.peg.2270 or fig|1469948.3.peg.2156 or fig|1469948.3.peg.1123 or fig|1469948.3.peg.2849 or fig|1469948.3.peg.3035 or fig|1469948.3.peg.4167 or fig|1469948.3.peg.2596

237. reduced riboflavin NAD oxidoreductase (rxn08521_c0), EC 1.5.1.30, 1.5.1.41
   NADH + 2 H+ + Riboflavin <=> NAD + Reduced riboflavin  (cytosol_0)
   Genes: fig|1469948.3.peg.1015

238. NAD kinase (dTTP) (rxn10060_c0), EC 2.7.1.23
   NAD + TTP <=> NADP + H+ + dTDP  (cytosol_0)
   Genes: fig|1469948.3.peg.1524

239. methionyl aminopeptidase (rxn12638_c0)
   H2O + gly-pro-L => Glycine + L-Proline  (cytosol_0)
   Genes: fig|1469948.3.peg.2969 or fig|1469948.3.peg.2328

240. FACOAL150(anteiso) (rxn05248_c0), EC 6.2.1.3
   ATP + CoA + fa4 => PPi + AMP + fa4coa  (cytosol_0)
   Genes: fig|1469948.3.peg.3983 or fig|1469948.3.peg.579 or fig|1469948.3.peg.1464 or fig|1469948.3.peg.596

241. isotetradecanoyl-phosphatidate cytidylyltransferase (rxn10222_c0), EC 2.7.7.41
   CTP + 1,2-diisotetradecanoyl-sn-glycerol 3-phosphate <=> PPi + H+ + CDP-1,2-diisotetradecanoylglycerol  (cytosol_0)
   Genes: fig|1469948.3.peg.1566

242. 6-methyl-heptanoyl-ACP:malonyl-[acyl-carrier-protein] C-acyltransferase (decarboxylating) (rxn05417_c0), EC 2.3.1.0
   Malonyl-acyl-carrierprotein- + 6-methyl-heptanoyl-ACP => CO2 + ACP + 8-methyl-3-oxo-nonanoyl-ACP  (cytosol_0)
   Genes: fig|1469948.3.peg.3036 and fig|1469948.3.peg.3039

243. 8-methyl-3-oxo-nonanoyl-ACP:NADP+ oxidoreductase (rxn05418_c0), EC 1.1.1.0
   NADPH + H+ + 8-methyl-3-oxo-nonanoyl-ACP <=> NADP + 8-methyl-3-hydroxy-nonanoyl-ACP  (cytosol_0)
   Genes: fig|1469948.3.peg.3040 or fig|1469948.3.peg.2270 or fig|1469948.3.peg.2156 or fig|1469948.3.peg.1123 or fig|1469948.3.peg.2849 or fig|1469948.3.peg.3035 or fig|1469948.3.peg.4167 or fig|1469948.3.peg.2596

244. Citramalyl-CoA hydro-lyase (rxn01804_c0), EC 4.2.1.56
   Citramalyl-CoA <=> H2O + Itaconyl-CoA  (cytosol_0)
   Genes: fig|1469948.3.peg.1672

245. pyruvate ferredoxin oxidoreductase (rxn05938_c0), EC 1.2.7.1
   CO2 + Acetyl-CoA + H+ + Reducedferredoxin <=> CoA + Pyruvate + Oxidizedferredoxin  (cytosol_0)
   Genes: fig|1469948.3.peg.3334

246. 2-Acetolactate pyruvate-lyase (carboxylating) (rxn02185_c0), EC 2.2.1.6
   TPP + ALCTT <=> Pyruvate + 2-Hydroxyethyl-ThPP  (cytosol_0)
   Genes: (fig|1469948.3.peg.1060 or fig|1469948.3.peg.1434 or fig|1469948.3.peg.3910) and (fig|1469948.3.peg.1432 or fig|1469948.3.peg.1433)

247. D-Amino acid dehydrogenase (rxn08291_c0), EC 1.4.99.1
   FADH2 + Pyruvate + NH3 => H+ + H2O + FAD + D-Alanine  (cytosol_0)
   Genes: unknown gene

248. D-alanine-poly(phosphoribitol) ligase (rxn10191_c0), EC 6.1.1.13
   Prenol-45n teichoic acid + 45 D-Alanine + 45 ATP => 90 H+ + Prenol-45n teichoic acid-alanine substituted + 45 PPi + 45 AMP  (cytosol_0)
   Genes: unknown gene

249. (S)-2-Aceto-2-hydroxybutanoate pyruvate-lyase (carboxylating) (rxn03194_c0), EC 2.2.1.6
   2-Oxobutyrate + 2-Hydroxyethyl-ThPP <=> TPP + 2-Aceto-2-hydroxybutanoate  (cytosol_0)
   Genes: (fig|1469948.3.peg.1060 or fig|1469948.3.peg.1434 or fig|1469948.3.peg.3910) and (fig|1469948.3.peg.1432 or fig|1469948.3.peg.1433)

250. Biuret amidohydrolase (rxn03848_c0), EC 3.5.1.84
   H2O + H+ + Biuret <=> CO2 + NH3 + Urea  (cytosol_0)
   Genes: fig|1469948.3.peg.813 or fig|1469948.3.peg.878

251. D ribose aldose ketose isomerase (rxn00798_c0), EC 5.3.1.20
   D-Ribose <=> D-Ribulose  (cytosol_0)
   Genes: fig|1469948.3.peg.239

252. Undecaprenyl-diphospho-N-acetylmuramoyl-(N-acetylglucosamine)- (rxn03406_c0), EC 6.3.1.2
   ATP + NH3 + Undecaprenyl-diphospho-N-acetylmuramoyl-(N-acetylglucosamine)-L-alanyl-D-glutamyl-L-lysyl-D-alanyl-D-alanine => ADP + Phosphate + H+ + Undecaprenyl-diphospho-N-acetylmuramoyl-(N-acetylglucosamine)-L-alanyl-D-glutaminyl-L-lysyl-D-alanyl-D-alanine  (cytosol_0)
   Genes: fig|1469948.3.peg.67

253. guanylate kinase (GMP:dATP) (rxn09562_c0)
   H+ + dATP + GMP <=> GDP + dADP  (cytosol_0)
   Genes: fig|1469948.3.peg.1497 or fig|1469948.3.peg.3050

254. rxn03282 (rxn03282_c0), EC 1.1.1.1
   NAD + 5beta-Cholestane-3alpha,7alpha,26-triol <=> NADH + H+ + 3alpha,7alpha-Dihydroxy-5beta-cholestan-26-al  (cytosol_0)
   Genes: fig|1469948.3.peg.3152 or fig|1469948.3.peg.89 or fig|1469948.3.peg.606 or fig|1469948.3.peg.3476 or fig|1469948.3.peg.4166 or fig|1469948.3.peg.3478

255. Isomaltose 6-alpha-D-glucanohydrolase (rxn01259_c0), EC 3.2.1.10
   H2O + Brachiose => 2 D-Glucose  (cytosol_0)
   Genes: fig|1469948.3.peg.760 or fig|1469948.3.peg.450

256. RNA transcription (rxn13784_c0)
   => RNA transcription  (cytosol_0)
   Genes: unknown gene and fig|1469948.3.peg.695 and fig|1469948.3.peg.3190 and unknown gene and fig|1469948.3.peg.2322 and unknown genes and fig|1469948.3.peg.2399 and unknown gene and fig|1469948.3.peg.1215 and fig|1469948.3.peg.2400 and fig|1469948.3.peg.1556

257. beta-D-mannoside mannohydrolase (rxn14256_c0), EC 3.2.1.25
   H2O + beta-D-Mannoside <=> D-Mannose + ROH  (cytosol_0)
   Genes: fig|1469948.3.peg.1583

258. alpha-N-arabinofuranosidase (rxn09988_c0), EC 3.2.1.55
   2 H2O + Arabinan => 3 L-Arabinose  (cytosol_0)
   Genes: (fig|1469948.3.peg.3452 or fig|1469948.3.peg.3673) or fig|1469948.3.peg.3677

259. Lysophospholipase L1 (2-acylglycerophosphotidate, n-C14:1) (periplasm) (rxn08798_c0), EC 3.1.1.5
   H2O + 1-tetradec-7-enoyl-sn-glycerol 3-phosphate => 2 H+ + Glycerol-3-phosphate + tetradecenoate  (cytosol_0)
   Genes: fig|1469948.3.peg.1744 or fig|1469948.3.peg.2966

260. N-Methylhexanamide amidohydrolase (rxn02584_c0), EC 3.5.1.39
   H2O + N-Methylhexanamide <=> Methanamine + Hexanoate  (cytosol_0)
   Genes: fig|1469948.3.peg.1493

261. CDP-diacylglycerol synthetase (n-C12:0) (rxn08306_c0), EC 2.7.7.41
   CTP + 1,2-didodecanoyl-sn-glycerol 3-phosphate <=> PPi + H+ + CDP-1,2-didodecanoylglycerol  (cytosol_0)
   Genes: fig|1469948.3.peg.1566

262. UDP glucose 1 2 diacyl 3 O alpha D glucopyranosyl sn glycerol 1 2 glucosyltransferase (rxn06869_c0), EC 2.4.1.208
   UDP-glucose + 1,2-Diacyl-3-O-(alpha-D-glucopyranosyl)-sn-glycerol <=> UDP + Glcalpha1->2Glcalpha1->3acyl2Gro  (cytosol_0)
   Genes: fig|1469948.3.peg.2672

263. ATP:[protein]-L-tyrosine O-phosphotransferase (receptor-type) (rxn06181_c0), EC 2.7.10.1, 2.7.10.2, 2.7.12.1
   ATP + Protein tyrosine <=> ADP + Protein tyrosine phosphate  (cytosol_0)
   Genes: fig|1469948.3.peg.2818

264. alpha-D-Hexose 1-phosphate 1,6-phosphomutase (rxn02379_c0), EC 5.4.2.2
   alpha-D-Hexose 1-phosphate <=> alpha-D-Hexose 6-phosphate  (cytosol_0)
   Genes: fig|1469948.3.peg.2934 or fig|1469948.3.peg.2162

265. aldehyde dehydrogenase (aminoacetaldehyde, NAD) (rxn05735_c0)
   H2O + NAD + Aminoacetaldehyde => NADH + Glycine + 2 H+  (cytosol_0)
   Genes: fig|1469948.3.peg.3011

266. aminopeptidase (rxn12643_c0), EC 3.4.13.18
   H2O + Ala-Leu => L-Alanine + L-Leucine  (cytosol_0)
   Genes: fig|1469948.3.peg.2969 or fig|1469948.3.peg.2328

267. Secondary_alcohol:NAD+ oxidoreductase (rxn05872_c0), EC 1.1.1.1
   NAD + Secondary alcohol <=> NADH + H+ + Ketone  (cytosol_0)
   Genes: fig|1469948.3.peg.3152 or fig|1469948.3.peg.89 or fig|1469948.3.peg.606 or fig|1469948.3.peg.3476 or fig|1469948.3.peg.4166 or fig|1469948.3.peg.3478

268. FACOAL170(anteiso) (rxn05251_c0), EC 6.2.1.3
   ATP + CoA + fa12 => PPi + AMP + fa12coa  (cytosol_0)
   Genes: fig|1469948.3.peg.3983 or fig|1469948.3.peg.579 or fig|1469948.3.peg.1464 or fig|1469948.3.peg.596

269. Protein biosynthesis (rxn13782_c0)
   => Protein biosynthesis  (cytosol_0)
   Genes: fig|1469948.3.peg.2532 and fig|1469948.3.peg.2334 and fig|1469948.3.peg.2333 and fig|1469948.3.peg.2337 and fig|1469948.3.peg.2347 and fig|1469948.3.peg.2810 and fig|1469948.3.peg.1903 and fig|1469948.3.peg.2336 and fig|1469948.3.peg.2345 and fig|1469948.3.peg.2346 and fig|1469948.3.peg.627 and fig|1469948.3.peg.2643 and fig|1469948.3.peg.404 and fig|1469948.3.peg.1298 and fig|1469948.3.peg.976 and fig|1469948.3.peg.1366 and fig|1469948.3.peg.2398 and fig|1469948.3.peg.2341 and fig|1469948.3.peg.989 and fig|1469948.3.peg.1597 and fig|1469948.3.peg.940 and fig|1469948.3.peg.2324 and fig|1469948.3.peg.975 and fig|1469948.3.peg.76 and fig|1469948.3.peg.1256 and fig|1469948.3.peg.3348 and fig|1469948.3.peg.2331 and fig|1469948.3.peg.814 and (fig|1469948.3.peg.74 or fig|1469948.3.peg.2308 or fig|1469948.3.peg.798) and fig|1469948.3.peg.2313 and fig|1469948.3.peg.2344 and fig|1469948.3.peg.3191 and fig|1469948.3.peg.2312 and fig|1469948.3.peg.2402 and unknown gene and fig|1469948.3.peg.408 and fig|1469948.3.peg.409 and fig|1469948.3.peg.1210 and fig|1469948.3.peg.3175 and fig|1469948.3.peg.2325 and fig|1469948.3.peg.2348 and unknown genes and fig|1469948.3.peg.2812 and fig|1469948.3.peg.2340 and fig|1469948.3.peg.2339 and fig|1469948.3.peg.2692 and unknown gene and fig|1469948.3.peg.2968 and fig|1469948.3.peg.2343 and fig|1469948.3.peg.2338 and fig|1469948.3.peg.2335 and fig|1469948.3.peg.77 and fig|1469948.3.peg.2332 and fig|1469948.3.peg.797 and (fig|1469948.3.peg.2302 or fig|1469948.3.peg.926) and fig|1469948.3.peg.1290 and fig|1469948.3.peg.207 and (fig|1469948.3.peg.4111 or fig|1469948.3.peg.75) and fig|1469948.3.peg.2404 and unknown gene and fig|1469948.3.peg.1547 and fig|1469948.3.peg.2349 and fig|1469948.3.peg.2342 and fig|1469948.3.peg.1648 and unknown gene and fig|1469948.3.peg.2323 and fig|1469948.3.peg.2765 and fig|1469948.3.peg.2401 and fig|1469948.3.peg.1925 and fig|1469948.3.peg.2350 and fig|1469948.3.peg.1236 and unknown gene and fig|1469948.3.peg.2408 and fig|1469948.3.peg.1225 and fig|1469948.3.peg.2321 and fig|1469948.3.peg.1364

270. aldehyde dehydrogenase (glyoxylate, NAD) (rxn05734_c0)
   H2O + NAD + Glyoxalate <=> NADH + 2 H+ + Oxalate  (cytosol_0)
   Genes: fig|1469948.3.peg.3011

271. 12-methyl-tridecanoyl-ACP:malonyl-[acyl-carrier-protein] C-acyltransferase (decarboxylating) (rxn05429_c0), EC 2.3.1.0
   Malonyl-acyl-carrierprotein- + 12-methyl-tridecanoyl-ACP => CO2 + ACP + 14-methyl-3-oxo-pentadecanoyl-ACP  (cytosol_0)
   Genes: fig|1469948.3.peg.3036 and fig|1469948.3.peg.3039

272. 14-methyl-3-oxo-pentadecanoyl-ACP:NADP+ oxidoreductase (rxn05430_c0), EC 1.1.1.0
   NADPH + H+ + 14-methyl-3-oxo-pentadecanoyl-ACP <=> NADP + 14-methyl-3-hydroxy-pentadecanoyl-ACP  (cytosol_0)
   Genes: fig|1469948.3.peg.3040 or fig|1469948.3.peg.2270 or fig|1469948.3.peg.2156 or fig|1469948.3.peg.1123 or fig|1469948.3.peg.2849 or fig|1469948.3.peg.3035 or fig|1469948.3.peg.4167 or fig|1469948.3.peg.2596

273. CDP-diacylglycerol synthetase (n-C16:1) (rxn08310_c0), EC 2.7.7.41
   CTP + 1,2-dihexadec-9-enoyl-sn-glycerol 3-phosphate <=> PPi + H+ + CDP-1,2-dihexadec-9-enoylglycerol  (cytosol_0)
   Genes: fig|1469948.3.peg.1566

274. alpha-L-fucoside fucohydrolase (rxn06328_c0), EC 3.2.1.51
   H2O + alpha-L-Fucoside <=> Alcohol + L-Fucose  (cytosol_0)
   Genes: fig|1469948.3.peg.3452 or fig|1469948.3.peg.3673

275. anteisopentadecanoyl-phosphatidate cytidylyltransferase (rxn10224_c0), EC 2.7.7.41
   CTP + 1,2-dianteisopentadecanoyl-sn-glycerol 3-phosphate <=> PPi + H+ + CDP-1,2-dianteisopentadecanoylglycerol  (cytosol_0)
   Genes: fig|1469948.3.peg.1566

276. L valine carboxy lyase 2 methylpropanamine forming (rxn01046_c0), EC 4.1.1.14
   H+ + L-Valine <=> CO2 + Isobutylamine  (cytosol_0)
   Genes: fig|1469948.3.peg.3052

277. Lysophospholipase L2 (2-acylglycerophosphoglycerol, n-C14:1) (rxn08847_c0), EC 3.1.1.5
   H2O + 2-Acyl-sn-glycero-3-phosphoglycerol tetradec-7-enoyl => H+ + Glycerophosphoglycerol + tetradecenoate  (cytosol_0)
   Genes: fig|1469948.3.peg.1744 or fig|1469948.3.peg.2966

278. Sepiapterin aminohydrolase (rxn02131_c0), EC 3.5.4.24
   H2O + H+ + Sepiapterin <=> NH3 + Xanthopterin-B2  (cytosol_0)
   Genes: fig|1469948.3.peg.1261

279. S-adenosylmethione:2-demethylmenaquinone methyltransferase (rxn10094_c0)
   S-Adenosyl-L-methionine + 2-Demethylmenaquinone 8 => S-Adenosyl-homocysteine + H+ + Menaquinone 8  (cytosol_0)
   Genes: fig|1469948.3.peg.2890 or fig|1469948.3.peg.3130 or fig|1469948.3.peg.1171

280. Maltodextrin glucosidase (dextrin) (rxn09989_c0)
   5 H2O + Dextrin => 6 D-Glucose  (cytosol_0)
   Genes: fig|1469948.3.peg.760 or fig|1469948.3.peg.450

281. UDPglucosamine 4-epimerase (rxn02737_c0), EC 5.1.3.16
   UDP-glucosamine <=> UDP-galactosamine  (cytosol_0)
   Genes: fig|1469948.3.peg.2559 or fig|1469948.3.peg.3835

282. teichuronic acid (n=45), unlinked, GalNAc-GlcA repeated (rxn09996_c0)
   45 UDPglucuronate + 45 UDP-N-acetyl-D-galactosamine <=> 45 UDP + 45 UMP + teichuronic acid (GlcA + GalNac, 45 repeating unit)  (cytosol_0)
   Genes: unknown genes and fig|1469948.3.peg.3800

283. 2-Acetolactate methylmutase (rxn02187_c0), EC 5.4.99.3
   ALCTT <=> 2-Oxo-3-hydroxyisovalerate  (cytosol_0)
   Genes: fig|1469948.3.peg.1431

284. ATP:erythritol 4-phosphotransferase (rxn01754_c0), EC 2.7.1.27
   ATP + Phycite <=> ADP + D-Erythritol 4-phosphate  (cytosol_0)
   Genes: fig|1469948.3.peg.3711

285. 3-Oxooctodecanoyl-ACP:malonyl-[acyl-carrier-protein] C-acyltransferase (decarboxylating) (rxn05460_c0), EC 2.3.1.0
   hexadecanoyl-acp + Malonyl-acyl-carrierprotein- => CO2 + ACP + 3-Oxooctodecanoyl-ACP  (cytosol_0)
   Genes: fig|1469948.3.peg.3036 and fig|1469948.3.peg.3039

286. 3-Hydroxyoctodecanoyl-ACP:NADP+ oxidoreductase (rxn05461_c0), EC 1.1.1.0
   NADPH + H+ + 3-Oxooctodecanoyl-ACP <=> NADP + 3-Hydroxyoctodecanoyl-ACP  (cytosol_0)
   Genes: fig|1469948.3.peg.3040 or fig|1469948.3.peg.2270 or fig|1469948.3.peg.2156 or fig|1469948.3.peg.1123 or fig|1469948.3.peg.2849 or fig|1469948.3.peg.3035 or fig|1469948.3.peg.4167 or fig|1469948.3.peg.2596

287. rxn04132 (rxn04132_c0)
   H2O + 5-Hydroxyisourate => CO2 + H+ + (R)-Allantoin  (cytosol_0)
   Genes: unknown gene

288. Se-Adenosylselenohomocysteine hydrolase (rxn03378_c0), EC 3.3.1.1
   H2O + Se-Adenosylselenohomocysteine <=> Adenosine + Selenohomocysteine  (cytosol_0)
   Genes: fig|1469948.3.peg.545 or fig|1469948.3.peg.2891

289. L-Serine hydro-lyase (adding homocysteine) (rxn03380_c0), EC 4.2.1.22
   L-Serine + Selenohomocysteine <=> H2O + Selenocystathionine  (cytosol_0)
   Genes: fig|1469948.3.peg.559

290. Lysophospholipase L2 (2-acylglycerophosphoethanolamine, n-C14:1) (rxn08840_c0), EC 3.1.1.5
   H2O + 2-Acyl-sn-glycero-3-phosphoethanolamine tetradec-7-enoyl => H+ + Glycerophosphoethanolamine + tetradecenoate  (cytosol_0)
   Genes: fig|1469948.3.peg.1744 or fig|1469948.3.peg.2966

291. ATP:protein-L-histidine N(pi)-phosphotransferase (rxn06197_c0), EC 2.7.13.1
   ATP + Protein histidine <=> ADP + H+ + Protein N-pros-phosphohistidine  (cytosol_0)
   Genes: fig|1469948.3.peg.1208 or fig|1469948.3.peg.3335

292. FACOAL140(ISO) (rxn05247_c0), EC 6.2.1.3
   ATP + CoA + fa1 => PPi + AMP + fa1coa  (cytosol_0)
   Genes: fig|1469948.3.peg.3983 or fig|1469948.3.peg.579 or fig|1469948.3.peg.1464 or fig|1469948.3.peg.596

293. CDP-diacylglycerol synthetase (n-C18:1) (rxn08312_c0), EC 2.7.7.41
   CTP + 1,2-dioctadec-11-enoyl-sn-glycerol 3-phosphate <=> PPi + H+ + CDP-1,2-dioctadec-11-enoylglycerol  (cytosol_0)
   Genes: fig|1469948.3.peg.1566

294. rxn06750 (rxn06750_c0), EC 2.4.99.8
   CMP-N-acetylneuraminate + GM2 <=> CMP + H+ + GD2  (cytosol_0)
   Genes: fig|1469948.3.peg.1528 or fig|1469948.3.peg.4002

295. rxn11599 (rxn11599_c0), EC 3.5.2.6
   H+ + Benzylpenicilloic acid <=> H2O + Penicillin G  (cytosol_0)
   Genes: fig|1469948.3.peg.4337 or fig|1469948.3.peg.3060

296. CDP-diacylglycerol synthetase (n-C16:0) (rxn08309_c0), EC 2.7.7.41
   CTP + 1,2-dihexadecanoyl-sn-glycerol 3-phosphate <=> PPi + H+ + CDP-1,2-dihexadecanoylglycerol  (cytosol_0)
   Genes: fig|1469948.3.peg.1566

297. PPTT (rxn03892_c0), EC 2.5.1.-, 2.5.1.33
   Isopentenyldiphosphate + pendp => PPi + H+ + all-trans-Hexaprenyl diphosphate  (cytosol_0)
   Genes: fig|1469948.3.peg.4002 or fig|1469948.3.peg.4138

298. trans-hexaprenyltranstransferase (rxn03891_c0), EC 2.5.1.-, 2.5.1.30
   Isopentenyldiphosphate + all-trans-Hexaprenyl diphosphate => PPi + H+ + all-trans-Heptaprenyl diphosphate  (cytosol_0)
   Genes: fig|1469948.3.peg.4002 or (unknown gene and fig|1469948.3.peg.4138)

299. rxn12008 (rxn12008_c0), EC 2.5.1.-
   Isopentenyldiphosphate + all-trans-Heptaprenyl diphosphate => PPi + H+ + Farnesylfarnesylgeraniol  (cytosol_0)
   Genes: fig|1469948.3.peg.4002

300. [Protein]-L-serine epimerase (rxn06870_c0), EC 5.1.1.16
   Protein serine <=> [Protein]-D-serine  (cytosol_0)
   Genes: fig|1469948.3.peg.2648

301. FACOAL170(ISO) (rxn05252_c0), EC 6.2.1.3
   ATP + CoA + fa11 => PPi + AMP + fa11coa  (cytosol_0)
   Genes: fig|1469948.3.peg.3983 or fig|1469948.3.peg.579 or fig|1469948.3.peg.1464 or fig|1469948.3.peg.596

302. cyclic 2,3-diphosphoglycerate synthase (rxn02362_c0), EC 4.6.1.-
   ATP + DPG <=> ADP + Phosphate + H+ + cDPG  (cytosol_0)
   Genes: fig|1469948.3.peg.1908

303. CMP N acetylneuraminate alpha N acetylneuraminyl 2 3 beta D galactoside alpha 2 8 N acetylneuraminyltransferase (rxn06728_c0), EC 2.4.99.8
   CMP-N-acetylneuraminate + alpha-N-Acetylneuraminyl-2,3-beta-D-galactosyl-R <=> CMP + H+ + alpha-N-Acetylneuraminyl-2,8-alpha-N-acetylneuraminyl-2,3-beta-D- galactosyl-R  (cytosol_0)
   Genes: fig|1469948.3.peg.1528 or fig|1469948.3.peg.4002

304. Lysophospholipase L1 (2-acylglycerophosphoethanolamine, n-C18:0) (periplasm) (rxn08808_c0), EC 3.1.1.5
   H2O + H+ + L-2-Lysophosphatidylethanolamine => Glycerophosphoethanolamine + ocdca  (cytosol_0)
   Genes: fig|1469948.3.peg.1744 or fig|1469948.3.peg.2966

305. S-Methyl-3-phospho-1-thio-D-glycerate phosphohydrolase (rxn03002_c0), EC 3.1.3.14
   H2O + S-Methyl-3-phospho-1-thio-D-glycerate <=> Phosphate + H+ + S-Methyl-1-thio-D-glycerate  (cytosol_0)
   Genes: fig|1469948.3.peg.804 or fig|1469948.3.peg.157

306. Lysolecithin 2,3-acylmutase (rxn02391_c0), EC 5.4.1.1
   3-Lysolecithin <=> 2-Lysolecithin  (cytosol_0)
   Genes: fig|1469948.3.peg.3788 or fig|1469948.3.peg.12

307. FACOAL150(ISO) (rxn05249_c0), EC 6.2.1.3
   ATP + CoA + fa3 => PPi + AMP + fa3coa  (cytosol_0)
   Genes: fig|1469948.3.peg.3983 or fig|1469948.3.peg.579 or fig|1469948.3.peg.1464 or fig|1469948.3.peg.596

308. CoA glutathione NADP oxidoreductase disulfide forming (rxn03980_c0), EC 1.8.1.10
   NADP + CoA + GSH <=> NADPH + CoA-glutathione  (cytosol_0)
   Genes: fig|1469948.3.peg.227

309. isopentadecanoyl-phosphatidate cytidylyltransferase (rxn10223_c0), EC 2.7.7.41
   CTP + 1,2-diisopentadecanoyl-sn-glycerol 3-phosphate <=> PPi + H+ + CDP-1,2-diisopentadecanoylglycerol  (cytosol_0)
   Genes: fig|1469948.3.peg.1566

310. Lysophospholipase L2 (2-acylglycerophosphotidate, n-C14:1) (rxn08819_c0), EC 3.1.1.5
   H2O + 2-tetradec-7-enoyl-sn-glycerol 3-phosphate => 2 H+ + Glycerol-3-phosphate + tetradecenoate  (cytosol_0)
   Genes: fig|1469948.3.peg.1744 or fig|1469948.3.peg.2966

311. acyl-CoA:pseudotropine O-acyltransferase (rxn14300_c0), EC 2.3.1.186
   Pseudotropine + Acyl-CoA <=> CoA + H+ + O-Acylpseudotropine  (cytosol_0)
   Genes: fig|1469948.3.peg.2230

312. Undecaprenyl-diphospho-N-acetylmuramoyl-(N-acetylglucosamine)- (rxn03409_c0), EC 6.3.1.2
   ATP + NH3 + Undecaprenyl-diphospho-N-acetylmuramoyl--N-acetylglucosamine-L-ala-D-glu-meso-2-6-diaminopimeloyl-D-ala-D-ala => ADP + Phosphate + H+ + Undecaprenyl-diphospho-N-acetylmuramoyl-(N-acetylglucosamine)-L-alanyl-D-glutaminyl-meso-2,6-diaminopimeloyl-D-alanyl-D-alanine  (cytosol_0)
   Genes: fig|1469948.3.peg.67

313. adenylate kinase (Inorganic triphosphate) (rxn10052_c0)
   AMP + Triphosphate <=> ADP + PPi  (cytosol_0)
   Genes: fig|1469948.3.peg.2329

314. rxn04133 (rxn04133_c0)
   H2O + 5-Hydroxyisourate => CO2 + H+ + Allantoin  (cytosol_0)
   Genes: unknown gene

315. Acetamide amidohydrolase (rxn00231_c0), EC 3.5.1.4
   H2O + Acetamide => NH3 + Acetate  (cytosol_0)
   Genes: fig|1469948.3.peg.2190

316. O3-Acetyl-L-serine acetate-lyase (adding 3,4-dihydroxypyridin-1-yl) (rxn02862_c0), EC 2.5.1.52
   O-Acetyl-L-serine + 3,4-Dihydroxypyridine <=> Acetate + 2 H+ + 3-(3,4-Dihydroxypyridin-1-yl)-L-alanine  (cytosol_0)
   Genes: fig|1469948.3.peg.3815

317. 8-methyl-nonanoyl-ACP:malonyl-[acyl-carrier-protein] C-acyltransferase (decarboxylating) (rxn05421_c0), EC 2.3.1.0
   Malonyl-acyl-carrierprotein- + 8-methyl-nonanoyl-ACP => CO2 + ACP + 10-methyl-3-oxo-undecanoyl-ACP  (cytosol_0)
   Genes: fig|1469948.3.peg.3036 and fig|1469948.3.peg.3039

318. 10-methyl-3-oxo-undecanoyl-ACP:NADP+ oxidoreductase (rxn05422_c0), EC 1.1.1.0
   NADPH + H+ + 10-methyl-3-oxo-undecanoyl-ACP <=> NADP + 10-methyl-3-hydroxy-undecanoyl-ACP  (cytosol_0)
   Genes: fig|1469948.3.peg.3040 or fig|1469948.3.peg.2270 or fig|1469948.3.peg.2156 or fig|1469948.3.peg.1123 or fig|1469948.3.peg.2849 or fig|1469948.3.peg.3035 or fig|1469948.3.peg.4167 or fig|1469948.3.peg.2596

319. ATP:D-arabinose 5-phosphotransferase (rxn01148_c0), EC 2.7.1.54
   ATP + D-Arabinose <=> ADP + H+ + D-Arabinose5-phosphate  (cytosol_0)
   Genes: fig|1469948.3.peg.1671

320. FADH2 NAD oxidoreductase (rxn08458_c0), EC 1.5.1.37
   NADH + FAD + 2 H+ <=> NAD + FADH2  (cytosol_0)
   Genes: fig|1469948.3.peg.3624

321. CDP-diacylglycerol synthetase (n-C14:0) (rxn08307_c0), EC 2.7.7.41
   CTP + 1,2-ditetradecanoyl-sn-glycerol 3-phosphate <=> PPi + H+ + CDP-1,2-ditetradecanoylglycerol  (cytosol_0)
   Genes: fig|1469948.3.peg.1566

322. S-Alkyl-L-cysteine S-oxide alkyl-sulfenate-lyase (rxn06517_c0), EC 4.4.1.4
   S-Alkyl-L-cysteine S-oxide <=> Dehydroalanine + Alkyl sulfenate  (cytosol_0)
   Genes: fig|1469948.3.peg.2060 or fig|1469948.3.peg.2871

323. 10-methyl-undecanoyl-ACP:malonyl-[acyl-carrier-protein] C-acyltransferase (decarboxylating) (rxn05425_c0), EC 2.3.1.0
   Malonyl-acyl-carrierprotein- + 10-methyl-undecanoyl-ACP => CO2 + ACP + 12-methyl-3-oxo-tridecanoyl-ACP  (cytosol_0)
   Genes: fig|1469948.3.peg.3036 and fig|1469948.3.peg.3039

324. 12-methyl-3-oxo-tridecanoyl-ACP:NADP+ oxidoreductase (rxn05426_c0), EC 1.1.1.0
   NADPH + H+ + 12-methyl-3-oxo-tridecanoyl-ACP <=> NADP + 12-methyl-3-hydroxy-tridecanoyl-ACP  (cytosol_0)
   Genes: fig|1469948.3.peg.3040 or fig|1469948.3.peg.2270 or fig|1469948.3.peg.2156 or fig|1469948.3.peg.1123 or fig|1469948.3.peg.2849 or fig|1469948.3.peg.3035 or fig|1469948.3.peg.4167 or fig|1469948.3.peg.2596

325. 2-octaprenylphenol hydroxylase (rxn12225_c0)
   2 2-Octaprenylphenol + O2 => 2 2-Octaprenyl-6-hydroxyphenol  (cytosol_0)
   Genes: unknown gene

326. menaquinone biosynthesis protein related (rxn04675_c0), EC 2.5.1.64, 4.1.1.71, 4.1.3.-
   H+ + Isochorismate + 2-Oxoglutarate => SHCHC + CO2 + Pyruvate  (cytosol_0)
   Genes: unknown gene

327. 2-octaprenyl-6-methoxyphenol hydroxylase (rxn12224_c0)
   2-Octaprenyl-6-methoxyphenol + O2 => H2O + 2-Octaprenyl-6-methoxy-1,4-benzoquinone  (cytosol_0)
   Genes: unknown gene

328. CDP-glycerol:poly(glycerophosphate) glycerophosphotransferase (rxn10192_c0), EC 2.7.8.12
   N-Acetyl-beta-D-mannosaminyl-1,4-N-acetyl-D- glucosaminyldiphosphoundecaprenol + 45 CDPglycerol => 45 H+ + 45 CMP + Prenol-45n teichoic acid  (cytosol_0)
   Genes: unknown gene

329. Poly(glycerol-phosphate) alpha-glucosyltransferase (rxn10193_c0), EC 2.4.1.52
   45 UDP-glucose + Prenol-45n teichoic acid => Prenol-45n teichoic acid-glucose substituted + 45 UDP  (cytosol_0)
   Genes: unknown gene

330. Adenosine 3 5 bisphosphate 3 phosphohydrolase (rxn00137_c0), EC 3.1.3.7
   Adenosine 3-5-bisphosphate + H2O => Phosphate + AMP  (cytosol_0)
   Genes: unknown gene

331. O-Succinylbenzoyl-CoA 1,4-dihydroxy-2-naphthoate-lyase (rxn02898_c0), EC 4.1.3.36
   Succinylbenzoyl-CoA => 1-4-Dihydroxy-2-naphthoate + CoA  (cytosol_0)
   Genes: unknown gene

332. TECA4S (rxn10197_c0)
   30 UDP-glucose + H2O + 30 UDP-N-acetyl-D-galactosamine => tcam + 30 H+ + 30 UMP + 30 UDP  (cytosol_0)
   Genes: unknown gene

333. L-Serine hydro-lyase (adding homocysteine) (rxn00953_c0), EC 4.2.1.22
   L-Serine + Homocysteine <=> H2O + Cystathionine  (cytosol_0)
   Genes: fig|1469948.3.peg.559 or fig|1469948.3.peg.559

334. Cystathionine L-homocysteine-lyase (deaminating) (rxn00950_c0), EC 4.4.1.8
   H2O + Cystathionine => NH3 + Pyruvate + Homocysteine  (cytosol_0)
   Genes: fig|1469948.3.peg.2060 or fig|1469948.3.peg.2871

335. O3 acetyl L serine thiosulfate 2 amino 2 carboxyethyltransferase reducing L cysteine forming (rxn05733_c0), EC 2.5.1.47, 2.5.1.49
   H2S2O3 + O-Acetyl-L-serine + trdrd => Acetate + H+ + Sulfite + L-Cysteine + trdox  (cytosol_0)
   Genes: fig|1469948.3.peg.27 or fig|1469948.3.peg.2044

336. peptide-methionine:thioredoxin-disulfide S-oxidoreductase (rxn07438_c0), EC 1.8.4.12
   H2O + trdox + Peptide-L-methionine <=> trdrd + Peptide-L-methionine (R)-S-oxide  (cytosol_0)
   Genes: fig|1469948.3.peg.4179

337. hydrogen peroxide reductase (thioredoxin) (rxn09296_c0), EC 1.11.1.-
   H2O2 + trdrd => 2 H2O + trdox  (cytosol_0)
   Genes: fig|1469948.3.peg.2835 or fig|1469948.3.peg.3159 or fig|1469948.3.peg.228

338. biotin-carboxyl-carrier-protein:carbon-dioxide ligase (ADP-forming) (rxn06672_c0), EC 6.3.4.14
   ATP + H2CO3 + Holo-[carboxylase] <=> ADP + Phosphate + H+ + Carboxybiotin-carboxyl-carrier protein  (cytosol_0)
   Genes: (fig|1469948.3.peg.2171 or fig|1469948.3.peg.949) and unknown gene and fig|1469948.3.peg.2538 and unknown gene

339. Acetyl-CoA:carbon-dioxide ligase (ADP-forming) (rxn06673_c0), EC 6.4.1.2
   Acetyl-CoA + Carboxybiotin-carboxyl-carrier protein => Malonyl-CoA + Holo-[carboxylase]  (cytosol_0)
   Genes: (fig|1469948.3.peg.2411 or fig|1469948.3.peg.947) and (fig|1469948.3.peg.2411 or fig|1469948.3.peg.947)

340. b-ketoacyl synthetase (n-C18:1) (rxn10030_c0)
   22 H+ + 8 Malonyl-CoA + 15 NADPH + Acetyl-CoA => 7 H2O + 15 NADP + 8 CO2 + octadecenoate + 9 CoA  (cytosol_0)
   Genes: unknown gene

341. glycogen synthase (ADPGlc) (rxn08615_c0), EC 2.4.1.21
   ADPglucose + glycogen(n-1) <=> ADP + Glycogen  (cytosol_0)
   Genes: fig|1469948.3.peg.1519

342. 1 4 alpha glucan branching enzyme (rxn05740_c0)
   Phosphate + Glycogen <=> Glucose-1-phosphate + glycogen(n-1)  (cytosol_0)
   Genes: fig|1469948.3.peg.4271 or fig|1469948.3.peg.2690